Organism: Mycolicibacterium fallax. Proteins placed by automatic annotation (unreviewed entries).

Sub-pathway: FAD from FMN
Step 1 of 1: FAD synthase (EC 2.7.7.2); riboflavin kinase (EC 2.7.1.26). Genes: AWC04_06835 (A0A1X1RGS9)
  FMN + ATP + H(+) = FAD + diphosphate [RHEA:17237]
  riboflavin + ATP = FMN + ADP + H(+) [RHEA:14357]

Pathway: FAD biosynthesis (cofactor biosynthesis) in Mycolicibacterium fallax.
